# RNA processing > mRNA silencing > miRNA pathway > AGO1-regulatory protein (SQN)

Organism: Punica granatum
Source: MapMan bin assignment (PLAZA 5.0)

Genes assigned to this bin (3):
- PGR119G0608
- PGR142G3372
- PGR092G0001

Identifier: 16.9.2.8
Parent bin: RNA processing > mRNA silencing > miRNA pathway
